Glycerophospholipid metabolism in Tumebacillus avium

Class: Membrane lipid metabolism. Proteins placed by automatic annotation (unreviewed entries).

Member: glycerol-3-phosphate dehydrogenase [NAD(P)(+)] (EC 1.1.1.94); glycerol-3-phosphate dehydrogenase (NAD(+)) (EC 1.1.1.8). Genes: gpsA (CBW65_20090, A0A1Y0IRG1)
  sn-glycerol 3-phosphate + NAD(+) = dihydroxyacetone phosphate + NADH + H(+) [RHEA:11092]
  sn-glycerol 3-phosphate + NADP(+) = dihydroxyacetone phosphate + NADPH + H(+) [RHEA:11096]
Member: heptaprenylglyceryl phosphate synthase (EC 2.5.1.n9). Genes: pcrB (CBW65_03180, A0A1Y0II82)
  sn-glycerol 1-phosphate + all-trans-heptaprenyl diphosphate = 3-heptaprenyl-sn-glycero-1-phosphate + diphosphate [RHEA:33495]
